Organism: Tuber magnatum. Proteins placed by automatic annotation (unreviewed entries).

Sub-pathway: S-adenosyl-L-methionine from L-methionine
Step 1 of 1: methionine adenosyltransferase (EC 2.5.1.6). Genes: C7212DRAFT_332263 (A0A317SG47)
  L-methionine + ATP + H2O = S-adenosyl-L-methionine + phosphate + diphosphate [RHEA:21080]

Not placed at a step:
Other members. Genes: C7212DRAFT_279431 (A0A317SQI4)

Pathway: S-adenosyl-L-methionine biosynthesis (amino-acid biosynthesis) in Tuber magnatum.
